A KEGG organism pathway
Organism: Corynebacterium yudongzhengii (Prokaryotes > Bacteria > Actinomycetota > Corynebacterium)
Genes are placed on KEGG's reference pathway by orthology. The organism may not use every step.
Only part of this genome's gene assignments is listed here.

Reactions:
5-Oxopentanoate <=> Glutarate. 5-Oxopentanoate + NAD+ + H2O <=> Glutarate + NADH + H+ (R02401, EC 1.2.1.20). Catalysed by succinate-semialdehyde dehydrogenase / glutarate-semialdehyde dehydrogenase: C3B44_08115.
Glutaryl-CoA => Crotonoyl-CoA. Glutaryl-CoA + Electron-transferring flavoprotein <=> Crotonoyl-CoA + Reduced electron-transferring flavoprotein + CO2 (R02488, EC 1.3.8.6). Catalysed by glutaryl-CoA dehydrogenase: C3B44_08900, C3B44_08910, C3B44_10615, C3B44_10645.
Acetoacetyl-CoA => Acetyl-CoA. 2 Acetyl-CoA <=> CoA + Acetoacetyl-CoA (R00238, EC 2.3.1.9). Catalysed by acetyl-CoA C-acetyltransferase: C3B44_04060, C3B44_08920, C3B44_09035.
Enzyme N6-(dihydrolipoyl)lysine => Enzyme N6-(lipoyl)lysine. Enzyme N6-(dihydrolipoyl)lysine + NAD+ <=> Enzyme N6-(lipoyl)lysine + NADH + H+ (R07618, EC 1.8.1.4). Catalysed by dihydrolipoyl dehydrogenase: lpdA (C3B44_01205).

Name of this pathway: Lysine degradation - Corynebacterium yudongzhengii
KEGG pathway cyz00310
Class: Metabolism > Amino acid metabolism
